Starch and sucrose metabolism in Bacteroides clarus ERR2230074
Subsystem of AGORA2 Bacteroides clarus ERR2230074, a genome-scale metabolic model of Bacteroides clarus ERR2230074, version 2.01. It holds 13 reactions and 17 genes.

- Maltose + maltotriose → D-glucose + Maltotetraose in the cytosol. Amylomaltase (maltotriose) (EC 2.4.1.25), encoded by ERR2230074.contigs.RAST.CDS.1274.
- Water + alpha-Methyl-D-glucoside ⇌ D-glucose + methanol in the cytosol. beta-glucosidase (methyl-alpha-D-glucoside) (EC 3.2.1.21), encoded by ERR2230074.contigs.RAST.CDS.2958 or ERR2230074.contigs.RAST.CDS.2873 or ERR2230074.contigs.RAST.CDS.2806 or ERR2230074.contigs.RAST.CDS.2957 or ERR2230074.contigs.RAST.CDS.3049 or ERR2230074.contigs.RAST.CDS.1490 or ERR2230074.contigs.RAST.CDS.1506.
- Water + beta-Methylglucoside ⇌ D-glucose + methanol in the cytosol. beta-glucosidase (EC 3.2.1.21), encoded by ERR2230074.contigs.RAST.CDS.1506 or ERR2230074.contigs.RAST.CDS.1490 or ERR2230074.contigs.RAST.CDS.3049 or ERR2230074.contigs.RAST.CDS.2957 or ERR2230074.contigs.RAST.CDS.2958 or ERR2230074.contigs.RAST.CDS.2873 or ERR2230074.contigs.RAST.CDS.2806.
- Maltose + hydrogenphosphate ⇌ beta D-Glucose 1-phosphate + D-glucose in the cytosol. Maltose phosphorylase (EC 2.4.1.8), encoded by ERR2230074.contigs.RAST.CDS.2832 and ERR2230074.contigs.RAST.CDS.2832.
- hydrogenphosphate + Trehalose ⇌ beta D-Glucose 1-phosphate + D-glucose in the cytosol. alpha,alpha-Trehalose:orthophosphate beta-D-glucosyltransferase (EC 2.4.1.64), encoded by ERR2230074.contigs.RAST.CDS.2832 and ERR2230074.contigs.RAST.CDS.2832.
- Maltose + Maltotetraose → D-glucose + maltopentaose in the cytosol. Amylomaltase (maltotetraose) (EC 2.4.1.25), encoded by ERR2230074.contigs.RAST.CDS.1274.
- Maltose + maltopentaose → D-glucose + Maltohexaose in the cytosol. Amylomaltase (maltopentaose) (EC 2.4.1.25), encoded by ERR2230074.contigs.RAST.CDS.1274.
- Maltose + Maltohexaose → D-glucose + maltoheptaose in the cytosol. Amylomaltase (maltohexaose) (EC 2.4.1.25), encoded by ERR2230074.contigs.RAST.CDS.1274.
- cellobiose + Water → 2 D-glucose in the cytosol. 1,4-beta-D-Glucan glucohydrolase (EC 3.2.1.21), encoded by ERR2230074.contigs.RAST.CDS.2958 or ERR2230074.contigs.RAST.CDS.2873 or ERR2230074.contigs.RAST.CDS.2806 or ERR2230074.contigs.RAST.CDS.2957 or ERR2230074.contigs.RAST.CDS.3049 or ERR2230074.contigs.RAST.CDS.1506 or ERR2230074.contigs.RAST.CDS.1490.
- Water + Sucrose 6-phosphate → D-Fructose + D-Glucose 6-phosphate in the cytosol. beta-fructofuranosidase (EC 3.2.1.26), encoded by ERR2230074.contigs.RAST.CDS.2867.
- Glycogen + hydrogenphosphate → D-Glucose 1-phosphate in the cytosol. glycogen phosphorylase, encoded by ERR2230074.contigs.RAST.CDS.2746.
- Water + Maltose → 2 D-glucose in the cytosol. Alpha-Glucosidase (EC 3.2.1.20), encoded by (ERR2230074.contigs.RAST.CDS.1508 or ERR2230074.contigs.RAST.CDS.3081) or (ERR2230074.contigs.RAST.CDS.207 or ERR2230074.contigs.RAST.CDS.1747).
- Acetyl-CoA + Maltose ⇌ Acetyl-maltose + Coenzyme A in the cytosol. maltose O-acetyltransferase (EC 2.3.1.79), encoded by ERR2230074.contigs.RAST.CDS.76 or ERR2230074.contigs.RAST.CDS.3188.